A KEGG organism pathway
Organism: Treponema rectale (Prokaryotes > Bacteria > Spirochaetota > Treponema)
Derived from the reference map by orthology, which does not show that the pathway is active here.

Reactions
4-Hydroxy-2-oxopentanoate => Pyruvate + Acetaldehyde. Acetaldehyde + Pyruvate <=> 4-Hydroxy-2-oxopentanoate (R00750, EC 4.1.3.39). Catalysed by 4-hydroxy 2-oxovalerate aldolase: DYE49_06825, DYE49_08395.
2-Hydroxy-5-methyl-cis,cis-muconate <=> 2-Oxo-5-methyl-cis-muconate (R05389, EC 5.3.2.6). Catalysed by 4-oxalocrotonate tautomerase: DYE49_09890.

The pathway described above: Xylene degradation - Treponema rectale
KEGG pathway trc00622
Class: Metabolism > Xenobiotics biodegradation and metabolism
